Organism: Bifidobacterium tsurumiense. Proteins placed by automatic annotation (unreviewed entries).

Sub-pathway: (S)-tetrahydrodipicolinate from L-aspartate
Step 1 of 4: aspartate kinase (EC 2.7.2.4). Genes: BITS_1388 (A0A087E938)
  L-aspartate + ATP = 4-phospho-L-aspartate + ADP [RHEA:23776]
Step 2 of 4: aspartate-semialdehyde dehydrogenase (EC 1.2.1.11). Genes: asd (BITS_1391, A0A087E940)
  L-aspartate 4-semialdehyde + phosphate + NADP(+) = 4-phospho-L-aspartate + NADPH + H(+) [RHEA:24284]
Step 3 of 4: 4-hydroxy-tetrahydrodipicolinate synthase (EC 4.3.3.7). Genes: dapA (BITS_0456, A0A087EK30)
  L-aspartate 4-semialdehyde + pyruvate = (2S,4S)-4-hydroxy-2,3,4,5-tetrahydrodipicolinate + H2O + H(+) [RHEA:34171]
Step 4 of 4: 4-hydroxy-tetrahydrodipicolinate reductase (EC 1.17.1.8). Genes: dapB (BITS_0461, A0A087EK35)
  (S)-2,3,4,5-tetrahydrodipicolinate + NAD(+) + H2O = (2S,4S)-4-hydroxy-2,3,4,5-tetrahydrodipicolinate + NADH + H(+) [RHEA:35323]
  (S)-2,3,4,5-tetrahydrodipicolinate + NADP(+) + H2O = (2S,4S)-4-hydroxy-2,3,4,5-tetrahydrodipicolinate + NADPH + H(+) [RHEA:35331]

Sub-pathway: LL-2,6-diaminopimelate from (S)-tetrahydrodipicolinate (succinylase route)
Step 1 of 3: 2,3,4,5-tetrahydropyridine-2,6-dicarboxylate N-succinyltransferase (EC 2.3.1.117). Genes: dapD (BITS_0876, A0A087EKQ9)
  (S)-2,3,4,5-tetrahydrodipicolinate + succinyl-CoA + H2O = (S)-2-succinylamino-6-oxoheptanedioate + CoA [RHEA:17325]

Sub-pathway: DL-2,6-diaminopimelate from LL-2,6-diaminopimelate
Step 1 of 1: diaminopimelate epimerase (EC 5.1.1.7). Genes: dapF (BITS_0399, A0A087EJY4)
  (2S,6S)-2,6-diaminopimelate = meso-2,6-diaminopimelate [RHEA:15393]

Sub-pathway: L-lysine from DL-2,6-diaminopimelate
Step 1 of 1: diaminopimelate decarboxylase (EC 4.1.1.20). Genes: lysA (BITS_0206, A0A087ECM6)
  meso-2,6-diaminopimelate + H(+) = L-lysine + CO2 [RHEA:15101]

Pathway: L-lysine biosynthesis via DAP pathway (amino-acid biosynthesis) in Bifidobacterium tsurumiense.
